AGORA2 Bacteroides stercoris ERR2230142: Phenylalanine metabolism
Organism: Bacteroides stercoris ERR2230142
13 reactions and 10 genes.

- D-Erythrose 4-phosphate + H2O + Phosphoenolpyruvate → 2-Dehydro-3-deoxy-D-arabino-heptonate 7-phosphate + phosphate in the cytosol. 3-deoxy-D-arabino-heptulosonate 7-phosphate synthetase (EC 4.1.2.15), encoded by ERR2230142.contigs.RAST.CDS.3175 and unknown genes.
- 2-Dehydro-3-deoxy-D-arabino-heptonate 7-phosphate → 3-Dehydroquinate + phosphate in the cytosol. 3-dehydroquinate synthase (EC 4.2.3.4), encoded by ERR2230142.contigs.RAST.CDS.248.
- 3-Dehydroquinate → 3-Dehydroshikimate + H2O in the cytosol. 3-dehydroquinate dehydratase, irreversible (EC 4.2.1.10), encoded by ERR2230142.contigs.RAST.CDS.3368.
- 3-Dehydroshikimate + H+ + NADPH ⇌ NADP+ + Shikimate in the cytosol. shikimate dehydrogenase (EC 1.1.1.25), encoded by ERR2230142.contigs.RAST.CDS.3237.
- ATP + Shikimate → ADP + H+ + Shikimate 5-phosphate in the cytosol. shikimate kinase (EC 2.7.1.71), encoded by ERR2230142.contigs.RAST.CDS.2624.
- Phosphoenolpyruvate + Shikimate 5-phosphate ⇌ 5-O-(1-Carboxyvinyl)-3-phosphoshikimate + phosphate in the cytosol. 3-phosphoshikimate 1-carboxyvinyltransferase (EC 2.5.1.19), encoded by ERR2230142.contigs.RAST.CDS.1036.
- 5-O-(1-Carboxyvinyl)-3-phosphoshikimate → chorismate + phosphate in the cytosol. chorismate synthase (EC 4.2.3.5), encoded by ERR2230142.contigs.RAST.CDS.2834.
- chorismate → Prephenate in the cytosol. chorismate mutase (EC 5.4.99.5), no gene assigned.
- L-Arogenate + Oxaloacetate ⇌ L-aspartate + Prephenate in the cytosol. L-arogenate:2-oxoglutarate aminotransferase (EC 2.6.1.57), encoded by ERR2230142.contigs.RAST.CDS.3176.
- H+ + Prephenate → CO2 + H2O + keto-phenylpyruvate in the cytosol. prephenate dehydratase (EC 4.2.1.51), encoded by ERR2230142.contigs.RAST.CDS.3177.
- CoA + Oxidized ferredoxin + H+ + keto-phenylpyruvate ⇌ CO2 + Reduced ferredoxin + phenylacetyl-CoA(4-) in the cytosol. indolepyruvate ferredoxin oxidoreductase (phenylpyvurate) (EC 1.2.7.8), no gene assigned.
- ATP + CoA + phenylacetate ⇌ AMP + phenylacetyl-CoA(4-) + Diphosphate in the cytosol. phenylacetate-CoA ligase (EC 6.2.1.30), no gene assigned.
- 2-Oxoglutarate + L-phenylalanine ⇌ L-glutamate + keto-phenylpyruvate in the cytosol. Phenylalanine Transaminase (EC 2.6.1.1, 2.6.1.42, 2.6.1.5, 2.6.1.57, 2.6.1.58, 2.6.1.9), encoded by ERR2230142.contigs.RAST.CDS.3176 or (unknown gene and ERR2230142.contigs.RAST.CDS.1400).

Genes: ERR2230142.contigs.RAST.CDS.2834, ERR2230142.contigs.RAST.CDS.3175, ERR2230142.contigs.RAST.CDS.248, ERR2230142.contigs.RAST.CDS.3368, ERR2230142.contigs.RAST.CDS.3176, ERR2230142.contigs.RAST.CDS.1400, ERR2230142.contigs.RAST.CDS.3177, ERR2230142.contigs.RAST.CDS.1036, ERR2230142.contigs.RAST.CDS.3237, ERR2230142.contigs.RAST.CDS.2624